EMBL GEMs Cellulomonas iranensis NBRC 101100 JCM 18110: Purine and Pyrimidine Biosynthesis
Organism: Cellulomonas iranensis NBRC 101100 JCM 18110
21 reactions and 23 genes.
The model file names no subsystems; reactions are grouped by the subsystem or pathway that their identifiers have in BiGG, VMH, KEGG or MetaCyc, so a group may be only a fragment of its pathway.

1. Adenylosuccinate synthase (ADSS), EC 6.3.4.4
   L-Aspartate + GTP + IMP => N6-(1,2-Dicarboxyethyl)-AMP + GDP + 2 H+ + Phosphate  (cytosol)
   Genes: WP_070319076.1

2. Adenylsuccinate lyase (ADSL1r), EC 4.3.2.2
   N6-(1,2-Dicarboxyethyl)-AMP <=> AMP + Fumarate  (cytosol)
   Genes: WP_070319532.1

3. Adenylosuccinate lyase (ADSL2r), EC 4.3.2.2
   (S)-2-[5-Amino-1-(5-phospho-D-ribosyl)imidazole-4-carboxamido]succinate <=> 5-Amino-1-(5-Phospho-D-ribosyl)imidazole-4-carboxamide + Fumarate  (cytosol)
   Genes: WP_070319532.1

4. Phosphoribosylaminoimidazolecarboxamide formyltransferase (AICART), EC 2.1.2.3
   10-Formyltetrahydrofolate + 5-Amino-1-(5-Phospho-D-ribosyl)imidazole-4-carboxamide <=> 5-Formamido-1-(5-phospho-D-ribosyl)imidazole-4-carboxamide + 5,6,7,8-Tetrahydrofolate  (cytosol)
   Genes: WP_070318436.1

5. IMP cyclohydrolase (IMPC), EC 3.5.4.10
   H2O + IMP <=> 5-Formamido-1-(5-phospho-D-ribosyl)imidazole-4-carboxamide  (cytosol)
   Genes: WP_070318436.1

6. Phosphoribosylglycinamide formyltransferase (GARFT), EC 2.1.2.2
   10-Formyltetrahydrofolate + N1-(5-Phospho-D-ribosyl)glycinamide <=> N2-Formyl-N1-(5-phospho-D-ribosyl)glycinamide + H+ + 5,6,7,8-Tetrahydrofolate  (cytosol)

7. Phosphoribosylformylglycinamidine synthase (PRFGS), EC 6.3.5.3
   ATP + N2-Formyl-N1-(5-phospho-D-ribosyl)glycinamide + L-Glutamine + H2O => ADP + 2-(Formamido)-N1-(5-phospho-D-ribosyl)acetamidine + L-Glutamate + H+ + Phosphate  (cytosol)
   Genes: WP_046529855.1 or (WP_070320467.1 and WP_070320501.1)

8. Phosphoribosylaminoimidazole synthase (PRAIS), EC 6.3.3.1
   ATP + 2-(Formamido)-N1-(5-phospho-D-ribosyl)acetamidine => ADP + 5-amino-1-(5-phospho-D-ribosyl)imidazole + 2 H+ + Phosphate  (cytosol)
   Genes: WP_070319303.1

9. Aspartate carbamoyltransferase (ASPCT), EC 2.1.3.2
   L-Aspartate + Carbamoyl phosphate => N-Carbamoyl-L-aspartate + H+ + Phosphate  (cytosol)
   Genes: WP_070318762.1

10. Dihydroorotase (DHORTS), EC 3.5.2.3
   (S)-Dihydroorotate + H2O <=> N-Carbamoyl-L-aspartate + H+  (cytosol)
   Genes: WP_070318761.1

11. CTP synthase (glutamine) (CTPS2), EC 6.3.4.2
   ATP + L-Glutamine + H2O + UTP => ADP + CTP + L-Glutamate + 2 H+ + Phosphate  (cytosol)
   Genes: WP_070318939.1

12. Dihydoorotic acid dehydrogenase (quinone8) (DHORD2)
   (S)-Dihydroorotate + Ubiquinone-8 => Orotate + Ubiquinol-8  (cytosol)
   Genes: WP_082740312.1

13. Orotate phosphoribosyltransferase (ORPT), EC 2.4.2.10
   Orotidine 5'-phosphate + Diphosphate <=> Orotate + 5-Phospho-alpha-D-ribose 1-diphosphate  (cytosol)
   Genes: WP_046529213.1

14. Glutamine phosphoribosyldiphosphate amidotransferase (GLUPRT), EC 2.4.2.14
   L-Glutamine + H2O + 5-Phospho-alpha-D-ribose 1-diphosphate => L-Glutamate + Diphosphate + 5-Phospho-beta-D-ribosylamine  (cytosol)
   Genes: WP_046529154.1 or WP_070320373.1

15. Phosphoribosylglycinamide synthase (PRAGSr), EC 6.3.4.13
   ATP + Glycine + 5-Phospho-beta-D-ribosylamine <=> ADP + N1-(5-Phospho-D-ribosyl)glycinamide + H+ + Phosphate  (cytosol)
   Genes: WP_070320471.1

16. Dihydroorotic acid (menaquinone-8) (DHORD5)
   (S)-Dihydroorotate + Menaquinone 8 => Menaquinol 8 + Orotate  (cytosol)
   Genes: WP_082740312.1

17. IMP dehydrogenase (IMPD), EC 1.1.1.205
   H2O + IMP + NAD+ => H+ + NADH + Xanthosine 5'-phosphate  (cytosol)
   Genes: WP_046528940.1 or (WP_046528940.1 and WP_046528941.1 and WP_070318905.1)

18. GMP synthase (GMPS), EC 6.3.5.2
   ATP + Ammonium + Xanthosine 5'-phosphate => AMP + GMP + 2 H+ + Diphosphate  (cytosol)
   Genes: WP_082739781.1 or WP_082740097.1

19. GMP synthase (GMPS2), EC 6.3.5.2
   ATP + L-Glutamine + H2O + Xanthosine 5'-phosphate => AMP + L-Glutamate + GMP + 2 H+ + Diphosphate  (cytosol)
   Genes: WP_070318447.1 or WP_082739781.1 or WP_082740097.1

20. Orotidine-5'-phosphate decarboxylase (OMPDC), EC 4.1.1.23
   H+ + Orotidine 5'-phosphate => CO2 + UMP  (cytosol)
   Genes: WP_070318758.1

21. Phosphoribosylaminoimidazolesuccinocarboxamide synthase (PRASCSi), EC 6.3.2.6
   5-amino-1-(5-phospho-D-ribosyl)imidazole-4-carboxylate + L-Aspartate + ATP => (S)-2-[5-Amino-1-(5-phospho-D-ribosyl)imidazole-4-carboxamido]succinate + ADP + H+ + Phosphate  (cytosol)
   Genes: WP_070320469.1